Pathway: Mismatch repair - Brucella suis 1330
KEGG pathway bms03430
Organism: Brucella suis 1330 (Prokaryotes > Bacteria > Alphaproteobacteria > Brucella)
The steps and any description are KEGG's general ones. This genome's genes are matched to them by orthology.
Class: Genetic Information Processing > Replication and repair

[Genes]
* mutS (BR0147): DNA mismatch repair protein MutS [K03555]
* mutL (BRA0218): DNA mismatch repair protein MutL [K03572]
* BR1413: DNA helicase II [K03657; EC 5.6.2.4]
* xseA (BRA0764): exodeoxyribonuclease VII, large subunit [K03601; EC 3.1.11.6]
* xseB (BR0431): exodeoxyribonuclease VII, small subunit [K03602; EC 3.1.11.6]
* recJ (BR1270): single-stranded-DNA-specific exonuclease RecJ [K07462; EC 3.1.-.-]
* BR1102: single-stranded DNA-binding protein family [K03111]
* dnaE-2 (BR0825): DNA polymerase III, alpha subunit [K02337; EC 2.7.7.7]
* dnaN (BR0002): DNA polymerase III, beta subunit [K02338; EC 2.7.7.7]
* dnaX (BR0034): DNA polymerase III, gamma and tau subunits [K02343; EC 2.7.7.7]
* BR2057: conserved hypothetical protein [K02340; EC 2.7.7.7]
* BR0993: DNA polymerase III, delta prime subunit domain protein [K02341; EC 2.7.7.7]
* dnaQ (BR2071): DNA polymerase III, epsilon subunit [K02342; EC 2.7.7.7]
* BRA0626: exonuclease, putative [K02342; EC 2.7.7.7]
* BRA1006: exonuclease, putative [K02342; EC 2.7.7.7]
* BR0690: conserved hypothetical protein [K02339; EC 2.7.7.7]
* ligA (BR1420): DNA ligase, NAD-dependent [K01972; EC 6.5.1.2]
